Organism: Zoysia japonica ssp. nagirizaki
Source: MapMan bin assignment (PLAZA 5.0)

Genes assigned to this bin (1):
- Zjn_sc00012.1.g06190.1.am.mk

MapMan bin: Cell wall organisation > cutin and suberin > cuticular lipid formation > monoacylglyceryl ester monomer biosynthesis > suberin sn-glycerol-3-phosphate acyltransferase
Identifier: 21.9.1.5.2
Parent bin: Cell wall organisation > cutin and suberin > cuticular lipid formation > monoacylglyceryl ester monomer biosynthesis
